Methylamine degradation in Sphingobacterium alimentarium

Class: One-carbon metabolism. Proteins placed by automatic annotation (unreviewed entries).

Other members. Genes: EDC17_10673 (A0A4R3VNY7)
